A KEGG organism pathway
Organism: Cellulomonas wangleii (Prokaryotes > Bacteria > Actinomycetota > Cellulomonas)
Projected from a reference pathway through KEGG orthologs, so not all of it need apply to this organism.

[Reaction sequence 1]
(1) L-Aspartate => 4-Phospho-L-aspartate. ATP + L-Aspartate <=> ADP + 4-Phospho-L-aspartate (R00480, EC 2.7.2.4). Catalysed by aspartate kinase: KG103_16100.
(2) 4-Phospho-L-aspartate => L-Aspartate 4-semialdehyde. L-Aspartate 4-semialdehyde + Orthophosphate + NADP+ <=> 4-Phospho-L-aspartate + NADPH + H+ (R02291, EC 1.2.1.11). Catalysed by aspartate-semialdehyde dehydrogenase: KG103_16095.
(3) L-Aspartate 4-semialdehyde => (2S,4S)-4-Hydroxy-2,3,4,5-tetrahydrodipicolinate. L-Aspartate 4-semialdehyde + Pyruvate <=> (2S,4S)-4-Hydroxy-2,3,4,5-tetrahydrodipicolinate + H2O (R10147, EC 4.3.3.7). Catalysed by 4-hydroxy-tetrahydrodipicolinate synthase: dapA (KG103_07700).
(4) (2S,4S)-4-Hydroxy-2,3,4,5-tetrahydrodipicolinate => 2,3,4,5-Tetrahydrodipicolinate. 2,3,4,5-Tetrahydrodipicolinate + NAD+ + H2O <=> (2S,4S)-4-Hydroxy-2,3,4,5-tetrahydrodipicolinate + NADH + H+ (R04198, EC 1.17.1.8). Catalysed by 4-hydroxy-tetrahydrodipicolinate reductase: KG103_07660. Alternatively: 2,3,4,5-Tetrahydrodipicolinate + NADP+ + H2O <=> (2S,4S)-4-Hydroxy-2,3,4,5-tetrahydrodipicolinate + NADPH + H+ (R04199, EC 1.17.1.8). Catalysed by 4-hydroxy-tetrahydrodipicolinate reductase: KG103_07660.
(5) 2,3,4,5-Tetrahydrodipicolinate => N-Succinyl-2-L-amino-6-oxoheptanedioate. Succinyl-CoA + 2,3,4,5-Tetrahydrodipicolinate + H2O <=> CoA + N-Succinyl-2-L-amino-6-oxoheptanedioate (R04365, EC 2.3.1.117). Catalysed by 2,3,4,5-tetrahydropyridine-2,6-dicarboxylate N-succinyltransferase: dapD (KG103_05200).
(6) N-Succinyl-2-L-amino-6-oxoheptanedioate <=> N-Succinyl-LL-2,6-diaminoheptanedioate. N-Succinyl-LL-2,6-diaminoheptanedioate + 2-Oxoglutarate <=> N-Succinyl-2-L-amino-6-oxoheptanedioate + L-Glutamate (R04475, EC 2.6.1.17). Catalysed by acetylornithine/N-succinyldiaminopimelate aminotransferase: KG103_08265; N-succinyldiaminopimelate aminotransferase: KG103_05435.
(7) N-Succinyl-LL-2,6-diaminoheptanedioate => LL-2,6-Diaminoheptanedioate. N-Succinyl-LL-2,6-diaminoheptanedioate + H2O <=> Succinate + LL-2,6-Diaminoheptanedioate (R02734, EC 3.5.1.18). Catalysed by succinyl-diaminopimelate desuccinylase: KG103_05205.
(8) LL-2,6-Diaminoheptanedioate <=> meso-2,6-Diaminoheptanedioate (R02735, EC 5.1.1.7). Catalysed by diaminopimelate epimerase: KG103_07850.
(9) meso-2,6-Diaminoheptanedioate => L-Lysine. meso-2,6-Diaminoheptanedioate <=> L-Lysine + CO2 (R00451, EC 4.1.1.20). Catalysed by diaminopimelate decarboxylase: lysA (KG103_05505).

[Further reactions]
meso-2,6-Diaminoheptanedioate => UDP-N-acetylmuramoyl-L-alanyl-gamma-D-glutamyl-meso-2,6-diaminopimelate. ATP + UDP-N-acetylmuramoyl-L-alanyl-D-glutamate + meso-2,6-Diaminoheptanedioate <=> ADP + Orthophosphate + UDP-N-acetylmuramoyl-L-alanyl-gamma-D-glutamyl-meso-2,6-diaminopimelate (R02788, EC 6.3.2.13). Catalysed by UDP-N-acetylmuramoyl-L-alanyl-D-glutamate--2,6-diaminopimelate ligase: KG103_08010.
UDP-N-acetylmuramoyl-L-alanyl-gamma-D-glutamyl-meso-2,6-diaminopimelate => UDP-N-acetylmuramoyl-L-alanyl-D-glutamyl-6-carboxy-L-lysyl-D-alanyl-D-alanine. ATP + UDP-N-acetylmuramoyl-L-alanyl-gamma-D-glutamyl-meso-2,6-diaminopimelate + D-Alanyl-D-alanine <=> ADP + Orthophosphate + UDP-N-acetylmuramoyl-L-alanyl-D-glutamyl-6-carboxy-L-lysyl-D-alanyl-D-alanine (R04617, EC 6.3.2.10). Catalysed by UDP-N-acetylmuramoyl-tripeptide--D-alanyl-D-alanine ligase: KG103_08015.
L-Homoserine <=> L-Aspartate 4-semialdehyde. L-Homoserine + NAD+ <=> L-Aspartate 4-semialdehyde + NADH + H+ (R01773, EC 1.1.1.3). Catalysed by homoserine dehydrogenase: KG103_05515.
L-Homoserine <=> L-Aspartate 4-semialdehyde. L-Homoserine + NADP+ <=> L-Aspartate 4-semialdehyde + NADPH + H+ (R01775, EC 1.1.1.3). Catalysed by homoserine dehydrogenase: KG103_05515.

The pathway described above: Lysine biosynthesis - Cellulomonas wangleii
KEGG pathway cwan00300
Class: Metabolism > Amino acid metabolism

[Modules complete in this genome]
Lysine biosynthesis, succinyl-DAP pathway, aspartate => lysine (M00016)
